Organism: Streptomyces resistomycificus. Proteins placed by automatic annotation (unreviewed entries).

Sub-pathway: N(2)-acetyl-L-ornithine from L-glutamate
Step 1 of 4: amino-acid N-acetyltransferase (EC 2.3.1.1); glutamate N-acetyltransferase (EC 2.3.1.35). Genes: argJ (ADK37_35750, A0A0L8KW08)
  L-glutamate + acetyl-CoA = N-acetyl-L-glutamate + CoA + H(+) [RHEA:24292]
  N(2)-acetyl-L-ornithine + L-glutamate = N-acetyl-L-glutamate + L-ornithine [RHEA:15349]
Step 2 of 4: acetylglutamate kinase (EC 2.7.2.8). Genes: argB (ADK37_35755, A0A0L8KVT9)
  N-acetyl-L-glutamate + ATP = N-acetyl-L-glutamyl 5-phosphate + ADP [RHEA:14629]
Step 3 of 4: N-acetyl-gamma-glutamyl-phosphate reductase (EC 1.2.1.38). Genes: argC (ADK37_35745, A0A0L8KWC4)
  N-acetyl-L-glutamate 5-semialdehyde + phosphate + NADP(+) = N-acetyl-L-glutamyl 5-phosphate + NADPH + H(+) [RHEA:21588]
Step 4 of 4: acetylornithine transaminase (EC 2.6.1.11). Genes: argD (ADK37_35760, A0A0L8KVY3)
  N(2)-acetyl-L-ornithine + 2-oxoglutarate = N-acetyl-L-glutamate 5-semialdehyde + L-glutamate [RHEA:18049]

Sub-pathway: carbamoyl phosphate from bicarbonate
Step 1 of 1: carbamoyl-phosphate synthase (glutamine-hydrolyzing) (EC 6.3.5.5). Genes: carA (ADK37_27625, A0A0L8L201)
  hydrogencarbonate + L-glutamine + 2 ATP + H2O = carbamoyl phosphate + L-glutamate + 2 ADP + phosphate + 2 H(+) [RHEA:18633]
  L-glutamine + H2O = L-glutamate + NH4(+) [RHEA:15889]
Step 1 of 1: carbamoyl-phosphate synthase (glutamine-hydrolyzing) (EC 6.3.5.5); carbamoyl-phosphate synthase (ammonia) (EC 6.3.4.16). Genes: carB (ADK37_27630, A0A0L8L2G2)
  hydrogencarbonate + L-glutamine + 2 ATP + H2O = carbamoyl phosphate + L-glutamate + 2 ADP + phosphate + 2 H(+) [RHEA:18633]
  hydrogencarbonate + NH4(+) + 2 ATP = carbamoyl phosphate + 2 ADP + phosphate + 2 H(+) [RHEA:18029]

Sub-pathway: L-arginine from L-ornithine and carbamoyl phosphate
Step 2 of 3: argininosuccinate synthase (EC 6.3.4.5). Genes: argG (ADK37_05075, A0A0L8LWD4), argG (ADK37_02380, A0A0L8LYT9)
  L-citrulline + L-aspartate + ATP = 2-(N(omega)-L-arginino)succinate + AMP + diphosphate + H(+) [RHEA:10932]
Step 3 of 3: argininosuccinate lyase (EC 4.3.2.1). Genes: argH (ADK37_02385, A0A0L8LYJ8)
  2-(N(omega)-L-arginino)succinate = fumarate + L-arginine [RHEA:24020]

Not placed at a step:
Other members. Genes: argR (ADK37_35765, A0A0L8KVS0)

Pathway: L-arginine biosynthesis (amino-acid biosynthesis) in Streptomyces resistomycificus.
